Ubiquitin mediated proteolysis - Herpailurus yagouaroundi (jaguarundi)
KEGG pathway pyu04120
Organism: Herpailurus yagouaroundi (jaguarundi) (Eukaryotes > Animals > Mammals > Carnivora)
Derived from the reference map by orthology, which does not show that the pathway is active here.
Class: Genetic Information Processing > Folding, sorting and degradation

[Genes]
  CDC34 (121021889): ubiquitin-conjugating enzyme E2 R [K02207; EC 2.3.2.23]
  UBE2R2 (121034581): ubiquitin-conjugating enzyme E2 R [K02207; EC 2.3.2.23]
  UBA52 (121011025): ubiquitin-60S ribosomal protein L40 [K02927]
  RPS27A (121016283): ubiquitin-40S ribosomal protein S27a [K02977]
  121024997: LOW QUALITY PROTEIN: ubiquitin-40S ribosomal protein S27a-like [K02977]
  121026147: ubiquitin-40S ribosomal protein S27a-like [K02977]
  SKP1 (121010703): S-phase kinase-associated protein 1 [K03094]
  TRAF6 (121043535): TNF receptor-associated factor 6 [K03175; EC 2.3.2.27]
  UBA1 (121026175): ubiquitin-like modifier-activating enzyme 1 [K03178; EC 6.2.1.45]
  CUL1 (121028153): cullin-1 isoform X1 [K03347]
  ANAPC1 (121044441): anaphase-promoting complex subunit 1 isoform X1 [K03348]
  ANAPC2 (121020237): anaphase-promoting complex subunit 2 [K03349]
  CDC27 (121020149): cell division cycle protein 27 homolog isoform X1 [K03350]
  ANAPC4 (121037338): anaphase-promoting complex subunit 4 isoform X1 [K03351]
  ANAPC5 (121010453): anaphase-promoting complex subunit 5 isoform X1 [K03352]
  CDC16 (121037660): cell division cycle protein 16 homolog isoform X1 [K03353]
  ANAPC7 (121010456): anaphase-promoting complex subunit 7 [K03354]
  CDC23 (121010758): cell division cycle protein 23 homolog [K03355]
  ANAPC10 (121029057): anaphase-promoting complex subunit 10 isoform X1 [K03357]
  ANAPC11 (121018073): anaphase-promoting complex subunit 11 [K03358]
  CDC26 (121034857): anaphase-promoting complex subunit CDC26 isoform X1 [K03359]
  FBXW11 (121010989): F-box/WD repeat-containing protein 11 isoform X1 [K03362]
  BTRC (121037135): F-box/WD repeat-containing protein 1A isoform X1 [K03362]
  CDC20 (121026987): cell division cycle protein 20 homolog isoform X1 [K03363]
  FZR1 (121024233): fizzy-related protein homolog [K03364]
  RBX1 (121040293): E3 ubiquitin-protein ligase RBX1 [K03868; EC 2.3.2.32]
  CUL3 (121014490): cullin-3 isoform X1 [K03869]
  CUL2 (121014613): cullin-2 [K03870]
  VHL (121041270): von Hippel-Lindau disease tumor suppressor isoform X1 [K03871]
  121013126: elongin-C-like isoform X1 [K03872]
  ELOC (121038113): elongin-C isoform X1 [K03872]
  ELOB (121019653): elongin-B [K03873]
  121027481: elongin-B-like [K03873]
  121043887: elongin-B-like [K03873]
  SKP2 (121043524): S-phase kinase-associated protein 2 isoform X1 [K03875]
  MAP3K1 (121015675): mitogen-activated protein kinase kinase kinase 1 isoform X1 [K04416; EC 2.7.11.25]
  121025635: E3 ubiquitin-protein ligase SIAH1 [K04506; EC 2.3.2.27]
  SIAH1 (121045253): E3 ubiquitin-protein ligase SIAH1 isoform X1 [K04506; EC 2.3.2.27]
  UBE2L3 (121023028): ubiquitin-conjugating enzyme E2 L3 [K04552; EC 2.3.2.23]
  UBE2L6 (121043405): ubiquitin/ISG15-conjugating enzyme E2 L6 [K04553; EC 2.3.2.23]
  UBE2J2 (121018934): ubiquitin-conjugating enzyme E2 J2 isoform X1 [K04554; EC 2.3.2.23]
  UBE2G2 (121035859): ubiquitin-conjugating enzyme E2 G2 isoform X1 [K04555; EC 2.3.2.23]
  PRKN (121013069): E3 ubiquitin-protein ligase parkin isoform X1 [K04556; EC 2.3.2.31]
  UBE2K (121036764): ubiquitin-conjugating enzyme (huntingtin interacting protein 2) [K04649; EC 2.3.2.23]
  SMURF2 (121015285): E3 ubiquitin-protein ligase SMURF2 [K04678; EC 2.3.2.26]
  SMURF1 (121017436): E3 ubiquitin-protein ligase SMURF1 [K04678; EC 2.3.2.26]
  SOCS1 (121019519): suppressor of cytokine signaling 1 [K04694]
  SOCS3 (121024518): suppressor of cytokine signaling 3 [K04696]
  PIAS1 (121041891): E3 SUMO-protein ligase PIAS1 isoform X1 [K04706; EC 2.3.2.-]
  CBL (121035512): E3 ubiquitin-protein ligase CBL isoform X1 [K04707; EC 2.3.2.27]
  XIAP (121025478): E3 ubiquitin-protein ligase XIAP [K04725; EC 2.3.2.27]
  WWP2 (121009728): NEDD4-like E3 ubiquitin-protein ligase WWP2 [K05630; EC 2.3.2.26]
  ITCH (121012287): E3 ubiquitin-protein ligase Itchy homolog isoform X1 [K05632; EC 2.3.2.26]
  WWP1 (121038026): NEDD4-like E3 ubiquitin-protein ligase WWP1 isoform X1 [K05633; EC 2.3.2.26]
  MDM2 (121040772): E3 ubiquitin-protein ligase Mdm2 isoform X1 [K06643; EC 2.3.2.27]
  UBE2C (121012114): ubiquitin-conjugating enzyme E2 C [K06688; EC 2.3.2.23]
  121044707: ubiquitin-conjugating enzyme E2 C [K06688; EC 2.3.2.23]
  UBE2D2 (121010793): ubiquitin-conjugating enzyme E2 D2 isoform X1 [K06689; EC 2.3.2.23]
  UBE2D3 (121031821): ubiquitin-conjugating enzyme E2 D3 isoform X1 [K06689; EC 2.3.2.23]
  UBE2D1 (121036653): ubiquitin-conjugating enzyme E2 D1 isoform X1 [K06689; EC 2.3.2.23]
  RHOBTB1 (121036669): Rho-related BTB domain-containing protein 1/2 [K07868]
  RHOBTB2 (121039860): Rho-related BTB domain-containing protein 1/2 [K07868]
  MID1 (121025179): midline 1 [K08285; EC 2.3.2.27]
  STUB1 (121019768): E3 ubiquitin-protein ligase CHIP [K09561; EC 2.3.2.27]
  PML (121041973): E3 SUMO-protein ligase PML [K10054; EC 2.3.2.-]
  FBXO2 (121021089): F-box only protein 2 isoform X1 [K10099]
  DDB2 (121043455): DNA damage-binding protein 2 isoform X1 [K10140]
  COP1 (121011907): E3 ubiquitin-protein ligase COP1 isoform X1 [K10143; EC 2.3.2.27]
  RCHY1 (121034203): RING finger and CHY zinc finger domain-containing protein 1 isoform X1 [K10144; EC 2.3.2.27]
  FBXW7 (121028525): F-box\/WD repeat-containing protein 7 isoform X1 [K10260]
  FBXW8 (121010276): F-box and WD-40 domain protein 8 [K10264]
  FBXO4 (121044203): F-box protein 4 [K10291]
  KLHL13 (121025464): kelch-like protein 9/13 [K10447]
  KLHL9 (121034517): kelch-like protein 9/13 [K10447]
  KEAP1 (121013978): kelch-like ECH-associated protein 1 [K10456]
  ERCC8 (121015458): DNA excision repair protein ERCC-8 isoform X1 [K10570]
  DET1 (121042417): de-etiolated-1 [K10571]
  UBE2A (121025481): ubiquitin-conjugating enzyme E2 A [K10573; EC 2.3.2.23]
  UBE2B (121010708): ubiquitin-conjugating enzyme E2 B [K10574; EC 2.3.2.23]
  UBE2G1 (121016098): ubiquitin-conjugating enzyme E2 G1 isoform X1 [K10575; EC 2.3.2.23]
  UBE2H (121028347): ubiquitin-conjugating enzyme E2 H [K10576; EC 2.3.2.23]
  UBE2I (121019734): SUMO-conjugating enzyme UBC9 [K10577]
  UBE2J1 (121029775): ubiquitin-conjugating enzyme E2 J1 isoform X1 [K10578; EC 2.3.2.23]
  UBE2M (121023417): ubiquitin-conjugating enzyme E2 M [K10579; EC 2.3.2.34]
  UBE2N (121040621): ubiquitin-conjugating enzyme E2 N [K10580; EC 2.3.2.23]
  121044414: ubiquitin-conjugating enzyme E2 N-like [K10580; EC 2.3.2.23]
  UBE2O (121018130): ubiquitin-conjugating enzyme E2 O [K10581; EC 2.3.2.24]
  UBE2Q1 (121015464): ubiquitin-conjugating enzyme E2 Q [K10582; EC 2.3.2.23]
  UBE2Q2 (121042050): ubiquitin-conjugating enzyme E2 Q [K10582; EC 2.3.2.23]
  UBE2S (121023438): ubiquitin-conjugating enzyme E2 S [K10583; EC 2.3.2.23]
  UBE2U (121027251): ubiquitin-conjugating enzyme E2 U [K10584; EC 2.3.2.23]
  UBE2Z (121044828): ubiquitin-conjugating enzyme E2 Z [K10585; EC 2.3.2.23]
  BIRC6 (121044324): baculoviral IAP repeat-containing protein 6 isoform X1 [K10586; EC 2.3.2.23]
  UBE3A (121042535): ubiquitin-protein ligase E3 A [K10587; EC 2.3.2.26]
  UBE3B (121010182): ubiquitin-protein ligase E3 B [K10588; EC 2.3.2.26]
  UBE3C (121022918): ubiquitin-protein ligase E3 C [K10589; EC 2.3.2.26]
  TRIP12 (121014462): E3 ubiquitin-protein ligase TRIP12 [K10590; EC 2.3.2.26]
  NEDD4 (121041744): E3 ubiquitin-protein ligase NEDD4 isoform X1 [K10591; EC 2.3.2.26]
  HUWE1 (121024799): E3 ubiquitin-protein ligase HUWE1 [K10592; EC 2.3.2.26]
  UBR5 (121042799): E3 ubiquitin-protein ligase EDD1 [K10593; EC 2.3.2.26]
  HERC1 (121041814): probable E3 ubiquitin-protein ligase HERC1 isoform X1 [K10594; EC 2.3.2.26]
  HERC2 (121042571): E3 ubiquitin-protein ligase HERC2 [K10595; EC 2.3.2.26]
  UBE4A (121035467): ubiquitin conjugation factor E4 A [K10596; EC 2.3.2.27]
  UBE4B (121020679): ubiquitin conjugation factor E4 B isoform X1 [K10597; EC 2.3.2.27]
  PPIL2 (121023029): peptidyl-prolyl cis-trans isomerase-like 2 [K10598; EC 5.2.1.8]
  PRPF19 (121043346): pre-mRNA-processing factor 19 [K10599; EC 2.3.2.27]
  UBOX5 (121012427): U-box domain-containing protein 5 [K10600; EC 2.3.2.27]
  SYVN1 (121023712): E3 ubiquitin-protein ligase synoviolin isoform X1 [K10601; EC 2.3.2.27]
  NHLRC1 (121020465): E3 ubiquitin-protein ligase NHLRC1 [K10602; EC 2.3.2.27]
  AIRE (121036450): autoimmune regulator [K10603]
  MGRN1 (121019576): E3 ubiquitin-protein ligase MGRN1 isoform X1 [K10604; EC 2.3.2.27]
  BRCA1 (121045059): breast cancer type 1 susceptibility protein isoform X1 [K10605; EC 2.3.2.27]
  FANCL (121016264): E3 ubiquitin-protein ligase FANCL isoform X1 [K10606; EC 2.3.2.27]
  TRIM32 (121034893): tripartite motif-containing protein 32 [K10607; EC 2.3.2.27]
  TRIM37 (121044708): tripartite motif-containing protein 37 [K10608; EC 2.3.2.27]
  CUL4B (121025448): cullin-4B isoform X1 [K10609]
  CUL4A (121037644): cullin-4A [K10609]
  DDB1 (121043330): DNA damage-binding protein 1 [K10610]
  RNF7 (121033758): RING-box protein 2 [K10611]
  CUL5 (121035307): cullin-5 [K10612]
  CUL7 (121029470): cullin 7 [K10613]
  HERC3 (121032708): E3 ubiquitin-protein ligase HERC3 [K10614; EC 2.3.2.26]
  HERC4 (121036696): E3 ubiquitin-protein ligase HERC4 [K10615; EC 2.3.2.26]
  SAE1 (121018677): ubiquitin-like 1-activating enzyme E1 A [K10684; EC 6.2.1.45]
  UBA2 (121011604): ubiquitin-like 1-activating enzyme E1 B [K10685; EC 6.2.1.45]
  UBA3 (121016734): NEDD8-activating enzyme E1 [K10686; EC 6.2.1.64]
  UBE2F (121014365): ubiquitin-conjugating enzyme E2 F [K10687; EC 2.3.2.34]
  UBE2W (121038114): ubiquitin-conjugating enzyme E2 W [K10688; EC 2.3.2.23, 2.3.2.25]
  UBA7 (121011211): ubiquitin-activating enzyme E1-like [K10698; EC 6.2.1.45]
  UBA6 (121034906): ubiquitin-activating enzyme E1-like protein 2 [K10699; EC 6.2.1.45]
  121022444: anaphase-promoting complex subunit 13 [K12456]
  ANAPC13 (121033704): anaphase-promoting complex subunit 13 [K12456]
  NEDD4L (121032879): E3 ubiquitin-protein ligase NEDD4-like isoform X1 [K13305; EC 2.3.2.26]
  121020751: baculoviral IAP repeat-containing protein 2/3 [K16060]
  BIRC2 (121020801): baculoviral IAP repeat-containing protein 2 [K16060]
  BIRC7 (121020092): baculoviral IAP repeat-containing protein 7/8 [K16061]
  PIAS2 (121032962): E3 SUMO-protein ligase PIAS2 isoform X1 [K16063; EC 2.3.2.-]
  PIAS3 (121021796): E3 SUMO-protein ligase PIAS3 isoform X1 [K16064; EC 2.3.2.-]
  PIAS4 (121021405): E3 SUMO-protein ligase PIAS4 [K16065; EC 2.3.2.27]
  121024730: E3 SUMO-protein ligase PIAS4 [K16065; EC 2.3.2.27]
  UBE2E3 (121030772): ubiquitin-conjugating enzyme E2 E [K20217; EC 2.3.2.23]
  121033595: ubiquitin-conjugating enzyme E2 E [K20217; EC 2.3.2.23]
  UBE2E2 (121033598): ubiquitin-conjugating enzyme E2 E [K20217; EC 2.3.2.23]
  CBLB (121036187): E3 ubiquitin-protein ligase CBL-B isoform X1 [K22517; EC 2.3.2.27]
  CBLC (121018579): E3 ubiquitin-protein ligase CBL-C isoform X1 [K22518; EC 2.3.2.27]
  ANAPC15 (121039226): anaphase-promoting complex subunit 15 isoform X1 [K25228]
  ANAPC16 (121036766): anaphase-promoting complex subunit 16 [K25229]
